Monobactam biosynthesis - Pseudomonas trivialis
KEGG pathway ptv00261
Organism: Pseudomonas trivialis (Prokaryotes > Bacteria > other Gammaproteobacteria > Pseudomonas)
Projected from a reference pathway through KEGG orthologs, so not all of it need apply to this organism.
Class: Metabolism > Biosynthesis of other secondary metabolites

Monobactams are beta-lactam antibiotics containing a monocyclic beta-lactam nucleus, which is structurally different from penicillin and cephalosporin core structures with another fused ring. This diagram shows biosynthesis of nocardicin A, a naturally occurring monobactam, via the pentapeptide formed by condensation of L-4-hydroxyphenylglycine (L-pHPG), L-arginine and L-serine. Other naturally occurring monobactams are also shown but the biosynthetic pathway is not yet fully characterized. Sulfazecin and other 3-aminomonobactamic acid derivatives are derived from serine or threonine, and tabtoxinine-beta-lactam is a phytotoxin. Aztreonam, a synthetic monobactam originally isolated as SQ 26,180 from Chromobacterium violaceum, is the first clinically used monobactam.

Reactions
* L-4-Hydroxyphenylglycine + L-Arginine + L-Serine => Nocardicin G. 5 ATP + 3 L-4-Hydroxyphenylglycine + L-Arginine + L-Serine + H2O <=> 5 AMP + 5 Diphosphate + Nocardicin G + L-4-Hydroxyphenylglycyl-L-arginine (R10880). Catalysed by MbtH protein: AA957_22940.
* L-Aspartate => 4-Phospho-L-aspartate. ATP + L-Aspartate <=> ADP + 4-Phospho-L-aspartate (R00480, EC 2.7.2.4). Catalysed by aspartate kinase: AA957_21095.
* Sulfate => Adenylyl sulfate. ATP + Sulfate <=> Diphosphate + Adenylyl sulfate (R00529, EC 2.7.7.4). Catalysed by bifunctional enzyme CysN/CysC: AA957_10215; sulfate adenylyltransferase subunit 2: AA957_10225.
* Pyruvate + L-Aspartate 4-semialdehyde => (2S,4S)-4-Hydroxy-2,3,4,5-tetrahydrodipicolinate. L-Aspartate 4-semialdehyde + Pyruvate <=> (2S,4S)-4-Hydroxy-2,3,4,5-tetrahydrodipicolinate + H2O (R10147, EC 4.3.3.7). Catalysed by 4-hydroxy-tetrahydrodipicolinate synthase: AA957_06765, AA957_07080, AA957_03550, AA957_28085.
* (2S,4S)-4-Hydroxy-2,3,4,5-tetrahydrodipicolinate => 2,3,4,5-Tetrahydrodipicolinate. 2,3,4,5-Tetrahydrodipicolinate + NAD+ + H2O <=> (2S,4S)-4-Hydroxy-2,3,4,5-tetrahydrodipicolinate + NADH + H+ (R04198, EC 1.17.1.8). Catalysed by 4-hydroxy-tetrahydrodipicolinate reductase: AA957_18625.
* (2S,4S)-4-Hydroxy-2,3,4,5-tetrahydrodipicolinate => 2,3,4,5-Tetrahydrodipicolinate. 2,3,4,5-Tetrahydrodipicolinate + NADP+ + H2O <=> (2S,4S)-4-Hydroxy-2,3,4,5-tetrahydrodipicolinate + NADPH + H+ (R04199, EC 1.17.1.8). Catalysed by 4-hydroxy-tetrahydrodipicolinate reductase: AA957_18625.
* Tabtoxinine-beta-lactam => N1-Acetyl-tabtoxinine-beta-lactam. Acetyl-CoA + Tabtoxinine-beta-lactam <=> CoA + N1-Acetyl-tabtoxinine-beta-lactam (R10893, EC 2.3.1.-). Catalysed by acetyltransferase: AA957_11150.

Other genes on the map
* AA957_23690: aspartate-semialdehyde dehydrogenase [K00133; EC 1.2.1.11]
